Glycosaminoglycan biosynthesis - heparan sulfate / heparin - Merops nubicus (carmine bee-eater)
KEGG pathway mnb00534
Organism: Merops nubicus (carmine bee-eater) (Eukaryotes > Animals > Birds > other Telluraves)
Projected from a reference pathway through KEGG orthologs, so not all of it need apply to this organism.
Class: Metabolism > Glycan biosynthesis and metabolism

## Glycosaminoglycan biosynthesis, linkage tetrasaccharide (module M00057, partly present)
Step 1: [Protein]-L-serine => (Xyl)1 (Ser)1. UDP-D-xylose + [Protein]-L-serine <=> UDP + G00154 (R05925, EC 2.4.2.26). Catalysed by protein xylosyltransferase: XYLT2 (103782277).
Step 2: (Xyl)1 (Ser)1 => (Gal)1 (Xyl)1 (Ser)1. UDP-D-galactose + G00154 <=> UDP + G00155 (R05926, EC 2.4.1.133). Catalysed by xylosylprotein 4-beta-galactosyltransferase: B4GALT7 (103774522).
Step 3: (Gal)1 (Xyl)1 (Ser)1 => (Gal)2 (Xyl)1 (Ser)1. UDP-D-galactose + G00155 <=> UDP + G00156 (R05927, EC 2.4.1.134). Catalysed by galactosylxylosylprotein 3-beta-galactosyltransferase: B3GALT6 (103779504).
Step 4: (Gal)2 (Xyl)1 (Ser)1 => (Gal)2 (GlcA)1 (Xyl)1 (Ser)1. Reaction R05928. No gene is listed for this step.

## Glycosaminoglycan biosynthesis, heparan sulfate backbone (module M00059, partly present)
Step 1: (Gal)2 (GlcA)1 (Xyl)1 (Ser)1 => (Gal)2 (GlcA)1 (GlcNAc)1 (Xyl)1 (Ser)1. UDP-N-acetyl-D-glucosamine + G00157 <=> UDP + G00162 (R05930, EC 2.4.1.223). Catalysed by alpha-1,4-N-acetylglucosaminyltransferase EXTL2: EXTL2 (103774650); alpha-1,4-N-acetylglucosaminyltransferase EXTL3: EXTL3 (103779575).
Step 2: (Gal)2 (GlcA)1 (GlcNAc)1 (Xyl)1 (Ser)1 => (Gal)2 (GlcA)2 (GlcNAc)1 (Xyl)1 (Ser)1. Reaction R05935. No gene is listed for this step.
Step 3: (Gal)2 (GlcA)2 (GlcNAc)1 (Xyl)1 (Ser)1 => (Gal)2 (GlcA)2 (GlcNAc)2 (Xyl)1 (Ser)1. UDP-N-acetyl-D-glucosamine + G00163 <=> UDP + G00164 (R05936, EC 2.4.1.224). Catalysed by alpha-1,4-N-acetylglucosaminyltransferase EXTL3: EXTL3.

## Other genes on the map
  NDST2 (103777462): bifunctional heparan sulfate N-deacetylase/N-sulfotransferase 2 [K02577; EC 3.5.1.-, 2.8.2.8]
  103772516: bifunctional heparan sulfate N-deacetylase/N-sulfotransferase 3 [K02578; EC 3.5.1.-, 2.8.2.8]
  GLCE (103774713): D-glucuronyl C5-epimerase [K01793; EC 5.1.3.17]
  HS2ST1 (103769368): heparan sulfate 2-O-sulfotransferase 1 [K02513; EC 2.8.2.-]
  HS6ST1 (103781376): heparan-sulfate 6-O-sulfotransferase 1 [K02514; EC 2.8.2.-]
  HS6ST3 (103775919): heparan-sulfate 6-O-sulfotransferase 3 [K08103; EC 2.8.2.-]
  103768252: heparan sulfate glucosamine 3-O-sulfotransferase 1-like [K01024; EC 2.8.2.23]
  HS3ST1 (103771216): heparan sulfate glucosamine 3-O-sulfotransferase 1 [K01024; EC 2.8.2.23]
  HS3ST2 (103782325): heparan sulfate glucosamine 3-O-sulfotransferase 2 [K07808; EC 2.8.2.29]
  HS3ST5 (103778142): LOW QUALITY PROTEIN: heparan sulfate glucosamine 3-O-sulfotransferase 5 [K08104; EC 2.8.2.23]
